Predicted complex CHM-CHML-RAB17-RAB7B and others
Organism: Homo sapiens
Complex Portal accession: CPX-23635

Components:
1. CHM (Rab proteins geranylgeranyltransferase component A 1, UniProt P24386)
2. CHML (Rab proteins geranylgeranyltransferase component A 2, UniProt P26374)
3. RAB7B (Ras-related protein Rab-7b, UniProt Q96AH8)
4. RAB17 (Ras-related protein Rab-17, UniProt Q9H0T7)
5. RAB9B (Ras-related protein Rab-9B, UniProt Q9NP90)

hu.MAP: huMAP3_07883.1
Evidence: machine learning method evidence used in automatic assertion (ECO:0008004)